L484_011274 targets
Morus notabilis, PlantRegMap

Method: promoter motif matches that lie in conserved elements or pass the FunTFBS conservation filter

Targets with a functional binding site (FunTFBS) (10):
L484_020737 hypothetical L484_017479 L484_016210 L484_027580 L484_015060 L484_009157 L484_004795 L484_018808 L484_006963

Targets with a motif in a conserved element (115):
L484_013744, L484_013267, L484_011926, L484_009210, L484_020533, L484_019486, L484_010731, L484_007038, L484_023551, L484_014846, L484_020741, L484_018513, L484_018303, L484_025001, L484_009070, L484_006831, L484_025269, L484_022699, L484_027747, L484_017733, L484_022859, L484_011196, L484_005026, L484_008549, L484_026191,
L484_020541, L484_005947, L484_003004, L484_012662, L484_003946, L484_001857, L484_002936, L484_008022, L484_003779, L484_003233, L484_018515, L484_020551, L484_012721, L484_006528, L484_009068, L484_012607, L484_020156, L484_003755, L484_009887, L484_008910, L484_023195, L484_013910, L484_025715, L484_003777, L484_002464,
L484_002876, L484_015334, L484_015600, L484_021824, L484_012111, L484_023438, L484_021331, L484_000829, L484_013697, L484_007436, L484_024845, L484_025370, L484_026386, L484_019004, L484_003984, L484_020749, L484_022075, L484_001040, L484_026624, L484_006527, L484_013909, L484_026878, L484_022687, L484_016051, L484_023642,
L484_020019, L484_013836, L484_011868, L484_018013, L484_009926, L484_003524, L484_024941, L484_016974, L484_023934, L484_006244, L484_027880, L484_009882, L484_026379, L484_027712, L484_007232, L484_013578, L484_013761, L484_007435, L484_020563, L484_012533, L484_025749, L484_018054, L484_009651, L484_025751, L484_013404,
L484_023550, L484_016936, L484_009244, L484_014132, L484_018417, L484_018920, L484_016987, L484_013143, L484_027264, L484_001993, L484_011208, L484_026150, L484_017960, L484_017635, L484_003848
